Ethylene biosynthesis via 2-oxoglutarate in Pseudomonas rhizosphaerae

Class: Alkene biosynthesis. Proteins placed by automatic annotation (unreviewed entries).

Member: 2-oxoglutarate/L-arginine monooxygenase/decarboxylase (succinate-forming) (EC 1.14.20.7); 2-oxoglutarate dioxygenase (ethylene-forming) (EC 1.13.12.19). Genes: LT40_18985 (A0A089YY21)
  L-arginine + 2-oxoglutarate + O2 = guanidine + L-glutamate 5-semialdehyde + succinate + CO2 [RHEA:31535]
  2-oxoglutarate + O2 + 2 H(+) = ethene + 3 CO2 + H2O [RHEA:31523]
